# Phytohormone action > strigolactone > biosynthesis > oxidoreductase (LBO)

Organism: Hordeum vulgare
Source: MapMan bin assignment (PLAZA 5.0)

Genes assigned to this bin (1):
- Horvu_MOREX_3H01G614800

Identifier: 11.9.1.5
Parent bin: Phytohormone action > strigolactone > biosynthesis
